Pentose phosphate pathway in Halorubrum vacuolatum

Class: Carbohydrate degradation. Proteins placed by automatic annotation (unreviewed entries).

Sub-pathway: D-ribose 5-phosphate from D-ribulose 5-phosphate (non-oxidative stage)
Step 1 of 1: ribose-5-phosphate isomerase (EC 5.3.1.6). Genes: rpiA (SAMN06264855_10753, A0A238WDI9)
  aldehydo-D-ribose 5-phosphate = D-ribulose 5-phosphate [RHEA:14657]

Sub-pathway: D-ribulose 5-phosphate from D-glucose 6-phosphate (oxidative stage)
Step 1 of 3: glucose-6-phosphate dehydrogenase [NAD(P)(+)] (EC 1.1.1.363). Genes: SAMN06264855_103104 (A0A238VME0)
  D-glucose 6-phosphate + NAD(+) = 6-phospho-D-glucono-1,5-lactone + NADH + H(+) [RHEA:38215]

Not placed at a step:
Member: phosphogluconate dehydrogenase (NAD(+)-dependent, decarboxylating) (EC 1.1.1.343). Genes: SAMN06264855_11286 (A0A238X250)
  6-phospho-D-gluconate + NAD(+) = D-ribulose 5-phosphate + CO2 + NADH [RHEA:33023]
